One subsystem of AGORA2 Bacillus massiliosenegalensis JC6, a genome-scale metabolic model of Bacillus massiliosenegalensis JC6, version 2.01: 14 reactions and 13 genes.

reaction | equation | compartment | EC | gene rule | PMID
Hexosaminidase | N,N-diacetylchitobiose + Water <-> 2 N-acetyl-D-glucosamine | cytosol | 3.2.1.52 | BMSHG_RS09080 | -
N-Acetylglucosamine Kinase | N-acetyl-D-glucosamine + ATP -> N-acetyl-D-glucosamine 6-phosphate(2-) + ADP + proton | cytosol | 2.7.1.59 | - | -
N-Acetylglucosamine-6-Phosphate Deacetylase | N-acetyl-D-glucosamine 6-phosphate(2-) + Water -> Acetate + D-Glucosamine 6-phosphate | cytosol | 3.5.1.25 | BMSHG_RS09400 | -
Glucosamine-6-Phosphate Deaminase | D-Glucosamine 6-phosphate + Water -> D-Fructose 6-phosphate + Ammonium | cytosol | 3.5.99.6 | BMSHG_RS09395 | -
Glutamine-Fructose-6-Phosphate Transaminase | D-Fructose 6-phosphate + L-glutamine -> D-Glucosamine 6-phosphate + L-glutamate | cytosol | 2.6.1.16 | BMSHG_RS22075 | -
N-acetylmannosamine 6-phosphate epimerase | N-acetyl-D-mannosamine 6-phosphate(2-) <-> N-acetyl-D-glucosamine 6-phosphate(2-) | cytosol | 5.1.3.9 | BMSHG_RS06110 | -
UDP-N-Acetylglucosamine Diphosphorylase | N-Acetyl-D-glucosamine 1-phosphate + proton + UTP -> Diphosphate + UDP-N-acetyl-alpha-D-glucosamine(2-) | cytosol | 2.7.7.23 | BMSHG_RS24820 and BMSHG_RS24820 | -
UDP-N-acetylglucosamine 2-epimerase | UDP-N-acetyl-alpha-D-glucosamine(2-) <-> UDP-N-acetyl-D-mannosamine | cytosol | 5.1.3.14 | BMSHG_RS01100 or BMSHG_RS08235 | -
beta-1,4-N-acetylmannosaminyltransferase | UDP-N-acetyl-D-mannosamine + Undecaprenyl diphospho N-acetyl-glucosamine <-> N-Acetyl-beta-D-mannosaminyl-1,4-N-acetyl-D- glucosaminyldiphosphoundecaprenol + proton + UDP | cytosol | 2.4.1.187 | - | -
UDP-N-acetyl-D-glucosamine 2-epimerase (Hydrolysis) | Water + UDP-N-acetyl-alpha-D-glucosamine(2-) <-> N-acetyl-D-mannosamine + proton + UDP | cytosol | 3.2.1.183, 5.1.3.14, 5.1.3.7 | BMSHG_RS01100 or BMSHG_RS08235 | -
N-acetylneuraminate synthase | N-acetyl-D-mannosamine + Water + Phosphoenolpyruvate -> N-acetylneuraminate + hydrogenphosphate | cytosol | 2.5.1.56, 4.1.3.19 | BMSHG_RS07465 | -
N-Acetyl-D-Mannosamine Kinase | N-acetyl-D-mannosamine + ATP -> N-acetyl-D-mannosamine 6-phosphate(2-) + ADP + proton | cytosol | 2.7.1.60 | BMSHG_RS24025 | -
UDP-N-Acetylglucosamine 4-Epimerase | UDP-N-acetyl-alpha-D-glucosamine(2-) <-> UDP-N-acetyl-D-galactosamine(2-) | cytosol | 5.1.3.7 | BMSHG_RS23810 | -
UDP-N-acetylglucosamine 1-carboxyvinyltransferase (EC 2.5.1.7) | Phosphoenolpyruvate + UDP-N-acetyl-alpha-D-glucosamine(2-) <-> hydrogenphosphate + UDP-N-acetyl-3-O-(1-carboxyvinyl)-D-glucosamine | cytosol | 2.5.1.7 | BMSHG_RS08085 or BMSHG_RS08335 | -

Subsystem: Aminosugar metabolism